Asparagine biosynthesis in Altererythrobacter epoxidivorans CGMCC 1.7731

Genome GCF_001281485.1 (Alphaproteobacteria); 1 of 2 orthologous groups present.

- AsnB, Asparagine synthetase B (glutamine-hydrolyzing) (COG0367; EC 6.3.5.4): AMC99_RS00830 (WP_061921547.1, 651 aa), AMC99_RS06285 (WP_061924280.1, 632 aa)
  L-aspartate + L-glutamine + ATP + H2O = L-asparagine + L-glutamate + AMP + diphosphate + H(+)
Not found in this genome: AsnA (COG2502)
